(R)-pantothenate biosynthesis in Levilactobacillus paucivorans

Class: Cofactor biosynthesis. Proteins placed by automatic annotation (unreviewed entries).

Sub-pathway: (R)-pantoate from 3-methyl-2-oxobutanoate
Step 2 of 2: 2-dehydropantoate 2-reductase (EC 1.1.1.169). Genes: IV54_GL001233 (A0A0R2LER4)
  (R)-pantoate + NADP(+) = 2-dehydropantoate + NADPH + H(+) [RHEA:16233]
